Glutathione metabolism in unclassified Clostridiales 2 (metagenomic species pangenome msp_1262)
Subsystem of Gut microbiome atlas model msp_1262, a genome-scale metabolic model of unclassified Clostridiales 2 (metagenomic species pangenome msp_1262). It holds 3 reactions.
The model file names no subsystems; reactions are grouped by the subsystem or pathway that their identifiers have in BiGG, VMH, KEGG or MetaCyc, so a group may be only a fragment of its pathway.

reaction | equation | compartment | EC | gene rule | PMID
glutathione hydralase (periplasmic) | H2O + GSH <-> L-Glutamate + Cys-Gly | cytosol | 2.3.2.2, 3.4.11.4 | - | -
L-Glutamate:L-cysteine gamma-ligase (ADP-forming) | ATP + L-Glutamate + L-Cysteine -> ADP + Phosphate + H+ + gamma-Glutamylcysteine | cytosol | 6.3.2.2 | - | -
membrane alanyl aminopeptidase | H2O + Cys-Gly <-> Glycine + L-Cysteine | cytosol | 3.4.11.2, 3.4.11.1, 3.4.11.23, 3.4.13.3 | - | -